# Amino acid metabolism > biosynthesis > glutamate family > histidine > ribose-phosphate diphosphokinase

Organism: Trochodendron aralioides
Source: MapMan bin assignment (PLAZA 5.0)

Genes assigned to this bin (3):
- TAR622G0635
- TAR627G0714
- TAR629G0204

Identifier: 4.1.1.2.1
Parent bin: Amino acid metabolism > biosynthesis > glutamate family > histidine
